MapMan bin: RNA biosynthesis > RNA polymerase II-dependent transcription > RNA polymerase-II assembly and nuclear import > nuclear import factor (RIMA)
Species: Spirodela polyrhiza
Database: MapMan bin assignment (PLAZA 5.0)
Identifier: 15.3.1.2
Parent bin: RNA biosynthesis > RNA polymerase II-dependent transcription > RNA polymerase-II assembly and nuclear import

Genes assigned to this bin (1):
- Spipo6G0018900
